Organism: Setaria italica
Source: MapMan bin assignment (PLAZA 5.0)

Genes assigned to this bin (48):
Seita.1G254600, Seita.9G258500, Seita.5G056100, Seita.3G047700, Seita.9G453100, Seita.4G286900, Seita.5G444600, Seita.4G058600, Seita.1G339100, Seita.2G287400, Seita.5G470700, Seita.9G533800, Seita.9G445400, Seita.9G519100, Seita.9G369200, Seita.4G270300, Seita.4G087500, Seita.7G199600, Seita.2G424900, Seita.2G387200, Seita.2G219000, Seita.9G239400, Seita.1G267800, Seita.2G444400, Seita.9G524500,
Seita.6G172800, Seita.1G112100, Seita.2G139300, Seita.3G214300, Seita.3G065800, Seita.4G279900, Seita.9G394900, Seita.5G254600, Seita.7G185300, Seita.9G032500, Seita.9G245300, Seita.9G553200, Seita.5G345700, Seita.1G171700, Seita.2G439300, Seita.3G266900, Seita.2G220400, Seita.3G190600, Seita.7G077300, Seita.4G186700, Seita.9G253800, Seita.2G185000, Seita.1G368600

MapMan bin: Protein modification > phosphorylation > TKL protein kinase superfamily > RLCK-VII receptor-like protein kinase families > receptor-like protein kinase (RLCK-VIIa)
Identifier: 18.4.1.37.1
Parent bin: Protein modification > phosphorylation > TKL protein kinase superfamily > RLCK-VII receptor-like protein kinase families
